Glutathione biosynthesis in Pseudoalteromonas denitrificans DSM 6059

Class: Sulfur metabolism. Proteins placed by automatic annotation (unreviewed entries).

Sub-pathway: glutathione from L-cysteine and L-glutamate
Step 1 of 2: glutamate--cysteine ligase (EC 6.3.2.2). Genes: gshA (SAMN02745724_02736, A0A1I1MLL3)
  L-cysteine + L-glutamate + ATP = gamma-L-glutamyl-L-cysteine + ADP + phosphate + H(+) [RHEA:13285]
Step 2 of 2: glutathione synthase (EC 6.3.2.3). Genes: gshB (SAMN02745724_00168, A0A1I1E1S4)
  gamma-L-glutamyl-L-cysteine + glycine + ATP = glutathione + ADP + phosphate + H(+) [RHEA:13557]
